One subsystem of EMBL GEMs Nocardioides halotolerans DSM 19273, a genome-scale metabolic model of Nocardioides halotolerans DSM 19273: 108 reactions and 47 genes.
The model file names no subsystems; reactions are grouped by the subsystem or pathway that their identifiers have in BiGG, VMH, KEGG or MetaCyc, so a group may be only a fragment of its pathway.

reaction | equation | compartment | EC | gene rule | PMID
3-oxoacyl-[acyl-carrier-protein] reductase (n-C4:0) | Acetoacetyl-ACP + H+ + NADPH <-> (3R)-3-Hydroxyacyl-[acyl-carrier protein] + NADP+ | cytosol | 1.1.1.100 | WP_028650250.1 or WP_028652623.1 | -
3-hydroxyacyl-[acyl-carrier-protein] dehydratase (n-C4:0) | (3R)-3-Hydroxyacyl-[acyl-carrier protein] -> But-2-enoyl-[acyl-carrier protein] + H2O | cytosol | 4.2.1.58 | - | -
Enoyl-[acyl-carrier-protein] reductase (NADH) (n-C4:0) | But-2-enoyl-[acyl-carrier protein] + H+ + NADH -> Butyryl-ACP (n-C4:0ACP) + NAD+ | cytosol | 2.3.1.- | WP_028652274.1 | -
3-oxoacyl-[acyl-carrier-protein] synthase (n-C6:0) | Butyryl-ACP (n-C4:0ACP) + H+ + Malonyl-[acyl-carrier protein] -> 3-Oxohexanoyl-[acyl-carrier protein] + Acyl carrier protein + CO2 | cytosol | 2.3.1.86 | WP_028651426.1 or WP_028651575.1 or WP_028653266.1 | -
3-oxoacyl-[acyl-carrier-protein] reductase (n-C6:0) | 3-Oxohexanoyl-[acyl-carrier protein] + H+ + NADPH <-> (R)-3-Hydroxyhexanoyl-[acyl-carrier protein] + NADP+ | cytosol | 2.3.1.86 | WP_028650250.1 or WP_028652623.1 | -
3-hydroxyacyl-[acyl-carrier-protein] dehydratase (n-C6:0) | (R)-3-Hydroxyhexanoyl-[acyl-carrier protein] -> H2O + Trans-Hex-2-enoyl-[acyl-carrier protein] | cytosol | 4.2.1.59 | - | -
Enoyl-[acyl-carrier-protein] reductase (NADH) (n-C6:0) | H+ + NADH + Trans-Hex-2-enoyl-[acyl-carrier protein] -> Hexanoyl-ACP (n-C6:0ACP) + NAD+ | cytosol | 2.3.1.- | WP_028652274.1 | -
3-oxoacyl-[acyl-carrier-protein] synthase (n-C8:0) | H+ + Hexanoyl-ACP (n-C6:0ACP) + Malonyl-[acyl-carrier protein] -> 3-Oxooctanoyl-[acyl-carrier protein] + Acyl carrier protein + CO2 | cytosol | 2.3.1.86 | WP_028651426.1 or WP_028651575.1 or WP_028653266.1 | -
3-oxoacyl-[acyl-carrier-protein] reductase (n-C8:0) | 3-Oxooctanoyl-[acyl-carrier protein] + H+ + NADPH <-> (R)-3-Hydroxyoctanoyl-[acyl-carrier protein] + NADP+ | cytosol | 2.3.1.86 | WP_028650250.1 or WP_028652623.1 | -
Acyl-[acyl-carrier-protein] synthetase (n-C14:0) | Acyl carrier protein + ATP + Tetradecanoate (n-C14:0) -> AMP + Myristoyl-ACP (n-C14:0ACP) + Diphosphate | cytosol | 6.2.1.20 | WP_028651564.1 or WP_036563197.1 | -
3-oxoacyl-[acyl-carrier-protein] synthase (n-C16:0) | H+ + Malonyl-[acyl-carrier protein] + Myristoyl-ACP (n-C14:0ACP) -> 3-Oxohexadecanoyl-[acyl-carrier protein] + Acyl carrier protein + CO2 | cytosol | 2.3.1.86 | WP_028651426.1 or WP_028651575.1 or WP_028653266.1 | -
3-oxoacyl-[acyl-carrier-protein] reductase (n-C16:0) | 3-Oxohexadecanoyl-[acyl-carrier protein] + H+ + NADPH <-> R-3-hydroxypalmitoyl-[acyl-carrier protein] + NADP+ | cytosol | 2.3.1.86 | WP_028650250.1 or WP_028652623.1 | -
3-hydroxyacyl-[acyl-carrier-protein] dehydratase (n-C16:0) | R-3-hydroxypalmitoyl-[acyl-carrier protein] -> H2O + Trans-Hexadec-2-enoyl-[acyl-carrier protein] | cytosol | 4.2.1.59 | - | -
Enoyl-[acyl-carrier-protein] reductase (NADH) (n-C16:0) | H+ + NADH + Trans-Hexadec-2-enoyl-[acyl-carrier protein] -> NAD+ + Palmitoyl-ACP (n-C16:0ACP) | cytosol | 1.3.1.9 | WP_028652274.1 | -
3-oxoacyl-[acyl-carrier-protein] synthase (n-C18:0) | H+ + Malonyl-[acyl-carrier protein] + Palmitoyl-ACP (n-C16:0ACP) -> 3-Oxooctadecanoyl-[acyl-carrier protein] + Acyl carrier protein + CO2 | cytosol | 2.3.1.41 | WP_028651426.1 or WP_028651575.1 or WP_028653266.1 | -
3-oxoacyl-[acyl-carrier-protein] reductase (n-C18:0) | 3-Oxooctadecanoyl-[acyl-carrier protein] + H+ + NADPH <-> (R)-3-Hydroxyoctadecanoyl-[acyl-carrier protein] + NADP+ | cytosol | 1.1.1.100 | WP_028650250.1 or WP_028652623.1 | -
3-hydroxyacyl-[acyl-carrier-protein] dehydratase (n-C18:0) | (R)-3-Hydroxyoctadecanoyl-[acyl-carrier protein] -> H2O + Trans-octadec-2-enoyl-[acyl-carrier protein] | cytosol | 4.2.1.61 | - | -
Enoyl-[acyl-carrier-protein] reductase (NADH) (n-C18:0) | H+ + NADH + Trans-octadec-2-enoyl-[acyl-carrier protein] -> NAD+ + Octadecanoyl-ACP (n-C18:0ACP) | cytosol | 1.3.1.9 | WP_028652274.1 | -
Acyl-[acyl-carrier-protein] synthetase  (n-C14:1) | Acyl carrier protein + ATP + Tetradecenoate (n-C14:1) -> AMP + Diphosphate + Cis-tetradec-7-enoyl-[acyl-carrier protein] (n-C14:1) | cytosol | 6.2.1.20 | WP_028651564.1 or WP_036563197.1 | -
3-oxoacyl-[acyl-carrier-protein] synthase (n-C16:1) | H+ + Malonyl-[acyl-carrier protein] + Cis-tetradec-7-enoyl-[acyl-carrier protein] (n-C14:1) -> 3-oxo-cis-palm-9-eoyl-[acyl-carrier protein] + Acyl carrier protein + CO2 | cytosol | 2.3.1.41 | WP_028651426.1 or WP_028651575.1 or WP_028653266.1 | -
3-oxoacyl-[acyl-carrier-protein] reductase (n-C16:1) | 3-oxo-cis-palm-9-eoyl-[acyl-carrier protein] + H+ + NADPH -> (R)-3-hydroxy-cis-palm-9-eoyl-[acyl-carrier protein] + NADP+ | cytosol | 1.1.1.100 | WP_028650250.1 or WP_028652623.1 | -
3-hydroxyacyl-[acyl-carrier-protein] dehydratase (n-C16:1) | (R)-3-hydroxy-cis-palm-9-eoyl-[acyl-carrier protein] -> H2O + Trans-3-cis-9-palmitoleoyl-[acyl-carrier protein] | cytosol | 4.2.1.61 | - | -
Enoyl-[acyl-carrier-protein] reductase (NADH) (n-C16:1) | H+ + NADH + Trans-3-cis-9-palmitoleoyl-[acyl-carrier protein] -> Cis-hexadec-9-enoyl-[acyl-carrier protein] (n-C16:1) + NAD+ | cytosol | 1.3.1.9 | WP_028652274.1 | -
3-oxoacyl-[acyl-carrier-protein] synthase (n-C18:1) | H+ + Cis-hexadec-9-enoyl-[acyl-carrier protein] (n-C16:1) + Malonyl-[acyl-carrier protein] -> 3-oxo-cis-vacc-11-enoyl-[acyl-carrier protein] + Acyl carrier protein + CO2 | cytosol | 2.3.1.179 | WP_028651426.1 or WP_028651575.1 or WP_028653266.1 | -
3-oxoacyl-[acyl-carrier-protein] reductase (n-C18:1) | 3-oxo-cis-vacc-11-enoyl-[acyl-carrier protein] + H+ + NADPH -> (R)-3-hydroxy-cis-vacc-11-enoyl-[acyl-carrier protein] + NADP+ | cytosol | 1.1.1.100 | WP_028650250.1 or WP_028652623.1 | -
3-hydroxyacyl-[acyl-carrier-protein] dehydratase (n-C18:1) | (R)-3-hydroxy-cis-vacc-11-enoyl-[acyl-carrier protein] -> H2O + Trans-3-cis-11-vacceoyl-[acyl-carrier protein] | cytosol | 4.2.1.61 | - | -
Enoyl-[acyl-carrier-protein] reductase (NADH) (n-C18:1) | H+ + NADH + Trans-3-cis-11-vacceoyl-[acyl-carrier protein] -> NAD+ + Cis-octadec-11-enoyl-[acyl-carrier protein] (n-C18:1) | cytosol | 1.3.1.9 | WP_028652274.1 | -
Acyl-[acyl-carrier-protein] synthetase  (n-C16:0) | Acyl carrier protein + ATP + Hexadecanoate (n-C16:0) -> AMP + Palmitoyl-ACP (n-C16:0ACP) + Diphosphate | cytosol | 6.2.1.20 | WP_028651564.1 or WP_036563197.1 | -
Acyl-[acyl-carrier-protein] synthetase  (n-C16:1) | Acyl carrier protein + ATP + Hexadecenoate (n-C16:1) -> AMP + Cis-hexadec-9-enoyl-[acyl-carrier protein] (n-C16:1) + Diphosphate | cytosol | - | WP_028651564.1 or WP_036563197.1 | -
Fatty-acyl-ACP hydrolase | H2O + Cis-hexadec-9-enoyl-[acyl-carrier protein] (n-C16:1) -> Acyl carrier protein + H+ + Hexadecenoate (n-C16:1) | cytosol | 3.1.2.14 | - | -
Acyl-[acyl-carrier-protein] synthetase  (n-C18:1) | Acyl carrier protein + ATP + Octadecenoate (n-C18:1) -> AMP + Cis-octadec-11-enoyl-[acyl-carrier protein] (n-C18:1) + Diphosphate | cytosol | - | WP_028651564.1 or WP_036563197.1 | -
Acyl-[acyl-carrier-protein] synthetase  (n-C18:0) | Acyl carrier protein + ATP + Octadecanoate (n-C18:0) -> AMP + Octadecanoyl-ACP (n-C18:0ACP) + Diphosphate | cytosol | 6.2.1.20 | WP_028651564.1 or WP_036563197.1 | -
Acyl-[acyl-carrier-protein] synthetase  (n-C12:0) | Acyl carrier protein + ATP + Dodecanoate (n-C12:0) -> AMP + Dodecanoyl-ACP (n-C12:0ACP) + Diphosphate | cytosol | 6.2.1. | WP_028651564.1 or WP_036563197.1 | -
3-oxoacyl-[acyl-carrier-protein] synthase (n-C14:0) | Dodecanoyl-ACP (n-C12:0ACP) + H+ + Malonyl-[acyl-carrier protein] -> 3-Oxotetradecanoyl-[acyl-carrier protein] + Acyl carrier protein + CO2 | cytosol | 2.3.1.86 | WP_028651426.1 or WP_028651575.1 or WP_028653266.1 | -
3-oxoacyl-[acyl-carrier-protein] reductase (n-C14:0) | 3-Oxotetradecanoyl-[acyl-carrier protein] + H+ + NADPH <-> (R)-3-Hydroxytetradecanoyl-[acyl-carrier protein] + NADP+ | cytosol | 2.3.1.86 | WP_028650250.1 or WP_028652623.1 | -
Acyl-[acyl-carrier-protein] synthetase  (n-C10:0) | Acyl carrier protein + ATP + Decanoate (n-C10:0) -> AMP + Decanoyl-ACP (n-C10:0ACP) + Diphosphate | cytosol | 6.2.1.20 | WP_028651564.1 or WP_036563197.1 | -
3-oxoacyl-[acyl-carrier-protein] synthase (n-C12:0) | Decanoyl-ACP (n-C10:0ACP) + H+ + Malonyl-[acyl-carrier protein] -> 3-Oxododecanoyl-[acyl-carrier protein] + Acyl carrier protein + CO2 | cytosol | 2.3.1.86 | WP_028651426.1 or WP_028651575.1 or WP_028653266.1 | -
3-oxoacyl-[acyl-carrier-protein] reductase (n-C12:0) | 3-Oxododecanoyl-[acyl-carrier protein] + H+ + NADPH <-> (R)-3-Hydroxydodecanoyl-[acyl-carrier protein] + NADP+ | cytosol | 2.3.1.86 | WP_028650250.1 or WP_028652623.1 | -
Acyl-[acyl-carrier-protein] synthetase  (n-C8:0) | Acyl carrier protein + ATP + Octanoate (n-C8:0) -> AMP + Octanoyl-ACP (n-C8:0ACP) + Diphosphate | cytosol | 6.2.1. | WP_028651564.1 or WP_036563197.1 | -
3-oxoacyl-[acyl-carrier-protein] synthase (n-C10:0) | H+ + Malonyl-[acyl-carrier protein] + Octanoyl-ACP (n-C8:0ACP) -> 3-Oxodecanoyl-[acyl-carrier protein] + Acyl carrier protein + CO2 | cytosol | 2.3.1.86 | WP_028651426.1 or WP_028651575.1 or WP_028653266.1 | -
3-oxoacyl-[acyl-carrier-protein] reductase (n-C10:0) | 3-Oxodecanoyl-[acyl-carrier protein] + H+ + NADPH <-> (R)-3-Hydroxydecanoyl-[acyl-carrier protein] + NADP+ | cytosol | 2.3.1.86 | WP_028650250.1 or WP_028652623.1 | -
3-hydroxyacyl-[acyl-carrier-protein] dehydratase (n-C10:0) | (R)-3-Hydroxydecanoyl-[acyl-carrier protein] -> H2O + Trans-Dec-2-enoyl-[acyl-carrier protein] | cytosol | 4.2.1.59 | - | -
Enoyl-[acyl-carrier-protein] reductase (NADH) (n-C10:0) | H+ + NADH + Trans-Dec-2-enoyl-[acyl-carrier protein] -> Decanoyl-ACP (n-C10:0ACP) + NAD+ | cytosol | 2.3.1.- | WP_028652274.1 | -
Trans-2-decenoyl-ACP isomerase | Trans-Dec-2-enoyl-[acyl-carrier protein] <-> Cis-dec-3-enoyl-[acyl-carrier protein] (n-C10:1) | cytosol | - | - | -
3-oxoacyl-[acyl-carrier-protein] synthase (n-C12:1) | Cis-dec-3-enoyl-[acyl-carrier protein] (n-C10:1) + H+ + Malonyl-[acyl-carrier protein] -> 3-oxo-cis-dodec-5-enoyl-[acyl-carrier protein] + Acyl carrier protein + CO2 | cytosol | 2.3.1.41 | WP_028651426.1 or WP_028651575.1 or WP_028653266.1 | -
3-oxoacyl-[acyl-carrier-protein] reductase (n-C12:1) | 3-oxo-cis-dodec-5-enoyl-[acyl-carrier protein] + H+ + NADPH -> (R)-3-hydroxy-cis-dodec-5-enoyl-[acyl-carrier protein] + NADP+ | cytosol | 1.1.1.100 | WP_028650250.1 or WP_028652623.1 | -
3-hydroxyacyl-[acyl-carrier-protein] dehydratase (n-C12:1) | (R)-3-hydroxy-cis-dodec-5-enoyl-[acyl-carrier protein] -> H2O + Trans-3-cis-5-dodecenoyl-[acyl-carrier protein] | cytosol | 4.2.1.61 | - | -
Enoyl-[acyl-carrier-protein] reductase (NADH) (n-C12:1) | H+ + NADH + Trans-3-cis-5-dodecenoyl-[acyl-carrier protein] -> Cis-dodec-5-enoyl-[acyl-carrier protein] (n-C12:1) + NAD+ | cytosol | 1.3.1.9 | WP_028652274.1 | -
3-oxoacyl-[acyl-carrier-protein] synthase (n-C14:1) | Cis-dodec-5-enoyl-[acyl-carrier protein] (n-C12:1) + H+ + Malonyl-[acyl-carrier protein] -> 3-oxo-cis-myristol-7-eoyl-[acyl-carrier protein] + Acyl carrier protein + CO2 | cytosol | 2.3.1.41 | WP_028651426.1 or WP_028651575.1 or WP_028653266.1 | -
3-oxoacyl-[acyl-carrier-protein] reductase (n-C14:1) | 3-oxo-cis-myristol-7-eoyl-[acyl-carrier protein] + H+ + NADPH -> (R)-3-hydroxy-cis-myristol-7-eoyl-[acyl-carrier protein] + NADP+ | cytosol | 1.1.1.100 | WP_028650250.1 or WP_028652623.1 | -
3-hydroxyacyl-[acyl-carrier-protein] dehydratase (n-C14:1) | (R)-3-hydroxy-cis-myristol-7-eoyl-[acyl-carrier protein] -> H2O + Trans-3-cis-7-myristoleoyl-[acyl-carrier protein] | cytosol | 4.2.1.61 | - | -
Enoyl-[acyl-carrier-protein] reductase (NADH) (n-C14:1) | H+ + NADH + Trans-3-cis-7-myristoleoyl-[acyl-carrier protein] -> NAD+ + Cis-tetradec-7-enoyl-[acyl-carrier protein] (n-C14:1) | cytosol | 1.3.1.9 | WP_028652274.1 | -
Fatty-acyl-ACP hydrolase | H2O + Cis-tetradec-7-enoyl-[acyl-carrier protein] (n-C14:1) -> Acyl carrier protein + H+ + Tetradecenoate (n-C14:1) | cytosol | 3.1.2.14 | - | -
D-alanine-D-alanine ligase (reversible) | 2 D-Alanine + ATP <-> ADP + D-Alanyl-D-alanine + H+ + Phosphate | cytosol | 6.3.2.4 | WP_028651038.1 or WP_028651039.1 or WP_028651718.1 | -
UDP-N-acetylmuramoyl-L-alanyl-D-glutamyl-meso-2,6-diaminopimeloyl-D-alanyl-D-alanine synthetase | D-Alanyl-D-alanine + ATP + UDP-N-acetylmuramoyl-L-alanyl-D-gamma-glutamyl-meso-2,6-diaminopimelate -> ADP + H+ + Phosphate + UDP-N-acetylmuramoyl-L-alanyl-D-glutamyl-meso-2,6-diaminopimeloyl-D-alanyl-D-alanine | cytosol | 6.3.2.10 | WP_028651037.1 | -
Phospho-N-acetylmuramoyl-pentapeptide-transferase (meso-2,6-diaminopimelate) | Undecaprenyl phosphate + UDP-N-acetylmuramoyl-L-alanyl-D-glutamyl-meso-2,6-diaminopimeloyl-D-alanyl-D-alanine -> Undecaprenyl-diphospho-N-acetylmuramoyl-L-alanyl-D-glutamyl-meso-2,6-diaminopimeloyl-D-alanyl-D-alanine + UMP | cytosol | 2.7.8.13 | WP_028650617.1 | -
UDP-N-acetylglucosamine-N-acetylmuramyl-(pentapeptide)pyrophosphoryl-undecaprenol N-acetylglucosamine transferase | UDP-N-acetyl-D-glucosamine + Undecaprenyl-diphospho-N-acetylmuramoyl-L-alanyl-D-glutamyl-meso-2,6-diaminopimeloyl-D-alanyl-D-alanine -> H+ + Undecaprenyl-diphospho-N-acetylmuramoyl-(N-acetylglucosamine)-L-ala-D-glu-meso-2,6-diaminopimeloyl-D-ala-D-ala + UDP | cytosol | 2.4.1.227 | WP_028650619.1 | -
PBP substrate translocator | Undecaprenyl-diphospho-N-acetylmuramoyl-(N-acetylglucosamine)-L-ala-D-glu-meso-2,6-diaminopimeloyl-D-ala-D-ala [cytosol] <-> Undecaprenyl-diphospho-N-acetylmuramoyl-(N-acetylglucosamine)-L-ala-D-glu-meso-2,6-diaminopimeloyl-D-ala-D-ala [extracellular space] | several | - | WP_051247420.1 | -
Murein polymerizing transglycosylase 2 (three linked units) | Two linked disacharide pentapeptide murein units (uncrosslinked, middle of chain) + Undecaprenyl-diphospho-N-acetylmuramoyl-(N-acetylglucosamine)-L-ala-D-glu-meso-2,6-diaminopimeloyl-D-ala-D-ala -> H+ + Three linked disacharide pentapeptide murein units (uncrosslinked, middle of chain) + Undecaprenyl diphosphate | extracellular space | - | WP_084152244.1 | -
Murein crosslinking transpeptidase 1A:(A2pm->D-ala) (periplasm) | Three linked disacharide pentapeptide murein units (uncrosslinked, middle of chain) -> 2 D-Alanine + Three disacharide linked murein units (pentapeptide crosslinked tetrapeptide (A2pm->D-ala) tetrapeptide corsslinked tetrapeptide (A2pm->D-ala)) (middle of chain) | extracellular space | - | WP_084152244.1 | -
Murein polymerizing transglycosylase | 2 Undecaprenyl-diphospho-N-acetylmuramoyl-(N-acetylglucosamine)-L-ala-D-glu-meso-2,6-diaminopimeloyl-D-ala-D-ala -> 2 H+ + Two linked disacharide pentapeptide murein units (uncrosslinked, middle of chain) + 2 Undecaprenyl diphosphate | extracellular space | - | WP_084152244.1 | -
Murein crosslinking transpeptidase 1A:(A2pm->D-ala) (periplasm) | Two linked disacharide pentapeptide murein units (uncrosslinked, middle of chain) -> D-Alanine + Two disacharide linked murein units, pentapeptide crosslinked tetrapeptide (A2pm->D-ala) (middle of chain) | extracellular space | - | WP_084152244.1 | -
Murein crosslinking transpeptidase 1B:(A2pm->A2pm) (periplasm) | Two linked disacharide pentapeptide murein units (uncrosslinked, middle of chain) -> D-Alanyl-D-alanine + Two disacharide linked murein units, pentapeptide corsslinked tripeptide (A2pm->A2pm) (middle of chain) | extracellular space | - | WP_084152244.1 | -
Ethanolamine ammonia-lyase | Ethanolamine -> Acetaldehyde + Ammonium | cytosol | 4.3.1.7 | - | -
Fatty-acid-CoA ligase (decanoate transport via vectoral Co-A coupling) | ATP [cytosol] + CoA [cytosol] + Decanoate (n-C10:0) [periplasm] + H+ [periplasm] -> AMP [cytosol] + Decanoyl-CoA (n-C10:0CoA) [cytosol] + H+ [cytosol] + Diphosphate [cytosol] | several | - | WP_028650449.1 or WP_028650533.1 or WP_028651736.1 or WP_028652697.1 or WP_051247093.1 or WP_051247589.1 or WP_084152311.1 | -
Fatty-acid-CoA thioesterase (decanoate) | Decanoyl-CoA (n-C10:0CoA) + H2O -> CoA + Decanoate (n-C10:0) + H+ | cytosol | 3.1.2.2 | WP_028650748.1 | -
Fatty-acid-CoA ligase (dodecanoate transport via vectoral Co-A coupling) | ATP [cytosol] + CoA [cytosol] + Dodecanoate (n-C12:0) [periplasm] + H+ [periplasm] -> AMP [cytosol] + Dodecanoyl-CoA (n-C12:0CoA) [cytosol] + H+ [cytosol] + Diphosphate [cytosol] | several | - | WP_028650449.1 or WP_028650533.1 or WP_028651736.1 or WP_028652697.1 or WP_051247093.1 or WP_051247589.1 or WP_084152311.1 | -
Fatty-acid-CoA thioesterase (dodecanoate) | Dodecanoyl-CoA (n-C12:0CoA) + H2O -> CoA + Dodecanoate (n-C12:0) + H+ | cytosol | 3.1.2.2 | WP_028650748.1 | -
Fatty-acid-CoA ligase (tetradecanoate transport via vectoral Co-A coupling) | ATP [cytosol] + CoA [cytosol] + H+ [periplasm] + Tetradecanoate (n-C14:0) [periplasm] -> AMP [cytosol] + H+ [cytosol] + Diphosphate [cytosol] + Tetradecanoyl-CoA (n-C14:0CoA) [cytosol] | several | - | WP_028650449.1 or WP_028650533.1 or WP_028651736.1 or WP_028652697.1 or WP_051247093.1 or WP_051247589.1 or WP_084152311.1 | -
Fatty-acid-CoA thioesterase (tetradecanoate) | H2O + Tetradecanoyl-CoA (n-C14:0CoA) -> CoA + H+ + Tetradecanoate (n-C14:0) | cytosol | 3.1.2.2 | WP_028650748.1 | -
Fatty-acid-CoA ligase (tetradecenoate transport via vectoral Co-A coupling) | ATP [cytosol] + CoA [cytosol] + H+ [periplasm] + Tetradecenoate (n-C14:1) [periplasm] -> AMP [cytosol] + H+ [cytosol] + Diphosphate [cytosol] + Tetradecenoyl-CoA (n-C14:1CoA) [cytosol] | several | - | WP_028650449.1 or WP_028650533.1 or WP_028651736.1 or WP_028652697.1 or WP_051247093.1 or WP_051247589.1 or WP_084152311.1 | -
Fatty-acid-CoA thioesterase (tetradecenoate) | H2O + Tetradecenoyl-CoA (n-C14:1CoA) -> CoA + H+ + Tetradecenoate (n-C14:1) | cytosol | - | WP_028650748.1 | -
Fatty-acid-CoA ligase (hexadecanoate transport via vectoral Co-A coupling) | ATP [cytosol] + CoA [cytosol] + H+ [periplasm] + Hexadecanoate (n-C16:0) [periplasm] -> AMP [cytosol] + H+ [cytosol] + Palmitoyl-CoA (n-C16:0CoA) [cytosol] + Diphosphate [cytosol] | several | - | WP_028650449.1 or WP_028650533.1 or WP_028651736.1 or WP_028652697.1 or WP_051247093.1 or WP_051247589.1 or WP_084152311.1 | -
Fatty-acid-CoA thioesterase (hexadecanoate) | H2O + Palmitoyl-CoA (n-C16:0CoA) -> CoA + H+ + Hexadecanoate (n-C16:0) | cytosol | 3.1.2.22 | WP_028650748.1 | -
Fatty-acid-CoA ligase (hexadecenoate transport via vectoral Co-A coupling) | ATP [cytosol] + CoA [cytosol] + H+ [periplasm] + Hexadecenoate (n-C16:1) [periplasm] -> AMP [cytosol] + H+ [cytosol] + Hexadecenoyl-CoA (n-C16:1CoA) [cytosol] + Diphosphate [cytosol] | several | - | WP_028650449.1 or WP_028650533.1 or WP_028651736.1 or WP_028652697.1 or WP_051247093.1 or WP_051247589.1 or WP_084152311.1 | -
Fatty-acid-CoA thioesterase (hexadecenoate) | H2O + Hexadecenoyl-CoA (n-C16:1CoA) -> CoA + H+ + Hexadecenoate (n-C16:1) | cytosol | - | WP_028650748.1 | -
Fatty-acid-CoA ligase (octadecanoate transport via vectoral Co-A coupling) | ATP [cytosol] + CoA [cytosol] + H+ [periplasm] + Octadecanoate (n-C18:0) [periplasm] -> AMP [cytosol] + H+ [cytosol] + Diphosphate [cytosol] + Stearoyl-CoA (n-C18:0CoA) [cytosol] | several | - | WP_028650449.1 or WP_028650533.1 or WP_028651736.1 or WP_028652697.1 or WP_051247093.1 or WP_051247589.1 or WP_084152311.1 | -
Fatty-acid-CoA thioesterase (octadecanoate) | H2O + Stearoyl-CoA (n-C18:0CoA) -> CoA + H+ + Octadecanoate (n-C18:0) | cytosol | 3.1.2.2 | WP_028650748.1 | -
Fatty-acid-CoA ligase (octadecenoate transport via vectoral Co-A coupling) | ATP [cytosol] + CoA [cytosol] + H+ [periplasm] + Octadecenoate (n-C18:1) [periplasm] -> AMP [cytosol] + H+ [cytosol] + Octadecenoyl-CoA (n-C18:1CoA) [cytosol] + Diphosphate [cytosol] | several | - | WP_028650449.1 or WP_028650533.1 or WP_028651736.1 or WP_028652697.1 or WP_051247093.1 or WP_051247589.1 or WP_084152311.1 | -
Fatty-acid-CoA thioesterase (octadecenoate) | H2O + Octadecenoyl-CoA (n-C18:1CoA) -> CoA + H+ + Octadecenoate (n-C18:1) | cytosol | - | WP_028650748.1 | -
Fatty-acid-CoA ligase (hexanoate transport via vectoral Co-A coupling) | ATP [cytosol] + CoA [cytosol] + H+ [periplasm] + Hexanoate (n-C6:0) [periplasm] -> AMP [cytosol] + H+ [cytosol] + Hexanoyl-CoA (n-C6:0CoA) [cytosol] + Diphosphate [cytosol] | several | - | WP_028650449.1 or WP_028650533.1 or WP_028651736.1 or WP_028652697.1 or WP_051247093.1 or WP_051247589.1 or WP_084152311.1 | -
Fatty-acid-CoA thioesterase (hexanoate) | H2O + Hexanoyl-CoA (n-C6:0CoA) -> CoA + H+ + Hexanoate (n-C6:0) | cytosol | - | WP_028650748.1 | -
Fatty-acid-CoA ligase (octanoate transport via vectoral Co-A coupling) | ATP [cytosol] + CoA [cytosol] + H+ [periplasm] + Octanoate (n-C8:0) [periplasm] -> AMP [cytosol] + H+ [cytosol] + Octanoyl-CoA (n-C8:0CoA) [cytosol] + Diphosphate [cytosol] | several | - | WP_028650449.1 or WP_028650533.1 or WP_028651736.1 or WP_028652697.1 or WP_051247093.1 or WP_051247589.1 or WP_084152311.1 | -
Fatty-acid-CoA thioesterase (octanoate) | H2O + Octanoyl-CoA (n-C8:0CoA) -> CoA + H+ + Octanoate (n-C8:0) | cytosol | - | WP_028650748.1 | -
Glucosamine-1-phosphate N-acetyltransferase | Acetyl-CoA + D-Glucosamine 1-phosphate -> N-Acetyl-D-glucosamine 1-phosphate + CoA + H+ | cytosol | 2.3.1.157 | WP_051247757.1 | -
UDP-N-acetylglucosamine diphosphorylase | N-Acetyl-D-glucosamine 1-phosphate + H+ + UTP -> Diphosphate + UDP-N-acetyl-D-glucosamine | cytosol | 2.7.7.23 | WP_051247757.1 | -
UDP-N-acetylglucosamine 1-carboxyvinyltransferase | Phosphoenolpyruvate + UDP-N-acetyl-D-glucosamine -> Phosphate + UDP-N-acetyl-3-O-(1-carboxyvinyl)-D-glucosamine | cytosol | 2.5.1.7 | WP_028652102.1 | -
UDP-N-acetylenolpyruvoylglucosamine reductase | H+ + NADPH + UDP-N-acetyl-3-O-(1-carboxyvinyl)-D-glucosamine -> NADP+ + UDP-N-acetylmuramate | cytosol | 1.3.1.98 | WP_028653556.1 | -
UDP-N-acetylmuramoyl-L-alanine synthetase | L-Alanine + ATP + UDP-N-acetylmuramate -> ADP + H+ + Phosphate + UDP-N-acetylmuramoyl-L-alanine | cytosol | 6.3.2.8 | WP_028650620.1 | -
UDP-N-acetylmuramoyl-L-alanyl-D-glutamate synthetase | ATP + D-Glutamate + UDP-N-acetylmuramoyl-L-alanine -> ADP + H+ + Phosphate + UDP-N-acetylmuramoyl-L-alanyl-D-glutamate | cytosol | 6.3.2.9 | WP_028650618.1 | -
UDP-N-acetylmuramoyl-L-alanyl-D-glutamyl-meso-2,6-diaminopimelate synthetase | Meso-2,6-Diaminoheptanedioate + ATP + UDP-N-acetylmuramoyl-L-alanyl-D-glutamate -> ADP + H+ + Phosphate + UDP-N-acetylmuramoyl-L-alanyl-D-gamma-glutamyl-meso-2,6-diaminopimelate | cytosol | 6.3.2.13 | WP_028650616.1 | -
Alpha-D-glucose cytidylyltransferase | CTP + D-Glucose 1-phosphate + H+ <-> Diphosphate + CDP-glucose | cytosol | 2.7.7.33 | WP_051247669.1 | -
CDP glucose 4 6 dehydratase | CDP-glucose -> H2O + CDP-4-dehydro-6-deoxy-D-glucose | cytosol | 4.2.1.45 | - | -
CDP 4 dehydro 6 deoxyglucose reductase | H+ + NADH + CDP-4-dehydro-6-deoxy-D-glucose -> H2O + NAD+ + CDP-4-dehydro-3-6-dideoxy-D-glucose | cytosol | - | - | -
CDP abequose synthase | H+ + NADH + CDP-4-dehydro-3-6-dideoxy-D-glucose -> NAD+ + CDP-abequose | cytosol | - | - | -
Glucose-1-phosphate thymidylyltransferase | DTTP + D-Glucose 1-phosphate + H+ -> DTDPglucose + Diphosphate | cytosol | 2.7.7.24 | WP_028650284.1 or WP_051247669.1 or WP_051247946.1 | -
DTDPglucose 4,6-dehydratase | DTDPglucose -> DTDP-4-dehydro-6-deoxy-D-glucose + H2O | cytosol | 4.2.1.46 | WP_028650283.1 or WP_028652167.1 or WP_051248024.1 | -
DTDP-4-dehydrorhamnose 3,5-epimerase | DTDP-4-dehydro-6-deoxy-D-glucose -> DTDP-4-dehydro-6-deoxy-L-mannose | cytosol | 5.1.3.13 | WP_028652936.1 | -
DTDP-4-dehydrorhamnose reductase | DTDP-4-dehydro-6-deoxy-L-mannose + H+ + NADPH -> DTDP-L-rhamnose + NADP+ | cytosol | 1.1.1.133 | WP_084152135.1 | -
UTP-glucose-1-phosphate uridylyltransferase (irreversible) | D-Glucose 1-phosphate + H+ + UTP -> Diphosphate + UDPglucose | cytosol | 2.7.7.9 | WP_028653615.1 | -
UDPglucose 6-dehydrogenase | H2O + 2 NAD+ + UDPglucose -> 3 H+ + 2 NADH + UDP-D-glucuronate | cytosol | 1.1.1.22 | WP_028650275.1 | -
Glutamine-fructose-6-phosphate transaminase | D-Fructose 6-phosphate + L-Glutamine -> D-Glucosamine 6-phosphate + L-Glutamate | cytosol | 2.6.1.16 | WP_028650541.1 or WP_028653721.1 | -
Phosphoglucosamine mutase | D-Glucosamine 1-phosphate <-> D-Glucosamine 6-phosphate | cytosol | 5.4.2.10 | - | -
Glutamate racemase | D-Glutamate <-> L-Glutamate | cytosol | 5.1.1.3 | WP_028652600.1 | -
Mannose-1-phosphate guanylyltransferase (GDP) | GDP + H+ + D-Mannose 1-phosphate -> GDP-D-mannose + Phosphate | cytosol | 2.7.7.22 | WP_084151675.1 | -
Myo-inositol 1-phosphatase | H2O + 1D-myo-Inositol 1-phosphate -> Myo-Inositol + Phosphate | cytosol | 3.1.3.25 | WP_036563491.1 or WP_036564668.1 | -
O-antigen Acetyl-Transferase | Acetyl-CoA + Undecaprenyl diphosphate galactose-rhamnose-mannose-abequose -> CoA + Undecaprenyl diphosphate galactose-rhamnose-mannose-abequose-acetyl | cytosol | - | - | -
Undecaprenyl-diphosphatase | H2O + Undecaprenyl diphosphate -> H+ + Phosphate + Undecaprenyl phosphate | cytosol | - | WP_028652147.1 | -

Subsystem: Cell Envelope Biosynthesis